Organism: Solanum tuberosum
Source: MapMan bin assignment (Mercator4 v7, UniTato)

Genes assigned to this bin (1):
- Soltu.DM.10G002330

MapMan bin: RNA homeostasis > mRNA degradation > Exosome RNA surveillance complex > TRAMP nucleolar regulation complex > nucleotidyl transferase component *(TRL)
Identifier: 16.1.4.4.2
Parent bin: RNA homeostasis > mRNA degradation > Exosome RNA surveillance complex > TRAMP nucleolar regulation complex
